Organism: Xenorhabdus szentirmaii DSM 16338. Proteins placed by automatic annotation (unreviewed entries).

Sub-pathway: UDP-N-acetyl-alpha-D-glucosamine from N-acetyl-alpha-D-glucosamine 1-phosphate
Step 1 of 1: UDP-N-acetylglucosamine diphosphorylase (EC 2.7.7.23); glucosamine-1-phosphate N-acetyltransferase (EC 2.3.1.157). Genes: glmU (XSR1_40001, W1J282)
  N-acetyl-alpha-D-glucosamine 1-phosphate + UTP + H(+) = UDP-N-acetyl-alpha-D-glucosamine + diphosphate [RHEA:13509]
  alpha-D-glucosamine 1-phosphate + acetyl-CoA = N-acetyl-alpha-D-glucosamine 1-phosphate + CoA + H(+) [RHEA:13725]

Pathway: UDP-N-acetyl-alpha-D-glucosamine biosynthesis (nucleotide-sugar biosynthesis) in Xenorhabdus szentirmaii DSM 16338.
